# RNA polymerase - Cupriavidus taiwanensis
KEGG pathway cti03020
Organism: Cupriavidus taiwanensis (Prokaryotes > Bacteria > Betaproteobacteria > Cupriavidus)
Projected from a reference pathway through KEGG orthologs, so not all of it need apply to this organism.
Class: Genetic Information Processing > Transcription

Genes:
  rpoB (RALTA_A2958): RNA polymerase, beta subunit [K03043; EC 2.7.7.6]
  rpoC (RALTA_A2957): RNA polymerase, beta prime subunit [K03046; EC 2.7.7.6]
  rpoA (RALTA_A2918): RNA polymerase, alpha subunit; RNA polymerase alpha chain family [K03040; EC 2.7.7.6]
  rpoZ (RALTA_A0951): DNA-DIRECTED RNA POLYMERASE (OMEGA CHAIN) PROTEIN [K03060; EC 2.7.7.6]
